L-homocysteine biosynthesis in Acinetobacter pragensis

Class: Amino-acid biosynthesis. Proteins placed by automatic annotation (unreviewed entries).

Sub-pathway: L-homocysteine from S-adenosyl-L-homocysteine
Step 1 of 1: adenosylhomocysteinase (EC 3.13.2.1). Genes: ahcY (AZH43_04650, A0A151XXI5)
  S-adenosyl-L-homocysteine + H2O = L-homocysteine + adenosine [RHEA:21708]
